UDP-D-glucuronate biosynthesis (from myo-inositol)

Organism: Triticum urartu
Source: Plant Reactome R-TUR-1119431

Inferred computationally, by protein orthology, from the curated rice pathway; names of forms and residue numbers follow that pathway's proteins.

Parent pathway: Carbohydrate metabolism

Steps in order:

(1) Glucuronokinase
Inputs: GlcA + ATP
Outputs: alpha-D-glucuronate 1-phosphate + ADP
Takes place in: cytosol
Catalyst: LOC125512645, glucuronokinase activity (EC 2.7.1.43)
Where:
  GlcA = D-glucuronate
  alpha-D-glucuronate 1-phosphate = D-glucuronate 1-phosphate
Followed by: step 2

(2) Glucuronate-1-phosphate uridylyltransferase
Inputs: alpha-D-glucuronate 1-phosphate + UTP
Outputs: UDP-GlcA + PPi
Takes place in: cytosol
Catalyst: USP, glucuronate-1-phosphate uridylyltransferase activity (EC 2.7.7.44)
Where:
  UDP-GlcA = UDP-alpha-D-glucuronate(3-)

Participating genes (2): LOC125512645, USP